Purine salvage in Maritalea myrionectae HL2708#5

Genome GCF_003433515.1 (Alphaproteobacteria); 4 of 5 orthologous groups present.

- DeoD, Purine-nucleoside phosphorylase (COG0813; EC 2.4.2.1): MXMO3_RS02130 (WP_117394797.1, 236 aa)
  (1) a purine D-ribonucleoside + phosphate = a purine nucleobase + alpha-D-ribose 1-phosphate. (2) a purine 2'-deoxy-D-ribonucleoside + phosphate = a purine nucleobase + 2-deoxy-alpha-D-ribose 1-phosphate
- XapA, Purine nucleoside phosphorylase (COG0005; EC 2.4.2.1): MXMO3_RS15470 (WP_245985856.1, 260 aa)
  (1) a purine D-ribonucleoside + phosphate = a purine nucleobase + alpha-D-ribose 1-phosphate. (2) a purine 2'-deoxy-D-ribonucleoside + phosphate = a purine nucleobase + 2-deoxy-alpha-D-ribose 1-phosphate
- Apt, Adenine/guanine phosphoribosyltransferases (COG0503; EC 2.4.2.7): MXMO3_RS06235 (WP_027834587.1, 175 aa), MXMO3_RS08030 (WP_027834286.1, 165 aa)
  AMP + diphosphate = 5-phospho-alpha-D-ribose 1-diphosphate + adenine
- HptA, Hypoxanthine-guanine phosphoribosyltransferase (COG0634; EC 2.4.2.8): MXMO3_RS07810 (WP_205468128.1, 169 aa)
  IMP + diphosphate = hypoxanthine + 5-phospho-alpha-D-ribose 1-diphosphate
Not found in this genome: Hpt1 (COG2236)
